IMP biosynthesis via salvage pathway in Corynebacterium pseudotuberculosis C231

Class: Purine metabolism. Proteins placed by automatic annotation (unreviewed entries).

Sub-pathway: IMP from hypoxanthine
Step 1 of 1: hypoxanthine phosphoribosyltransferase (EC 2.4.2.8). Genes: hpt (CPC231_09080, D9QCG5)
  IMP + diphosphate = hypoxanthine + 5-phospho-alpha-D-ribose 1-diphosphate [RHEA:17973]
  GMP + diphosphate = guanine + 5-phospho-alpha-D-ribose 1-diphosphate [RHEA:25424]
